Pathway: Caffeine metabolism - Mirounga angustirostris (Northern elephant seal)
KEGG pathway mano00232
Organism: Mirounga angustirostris (Northern elephant seal) (Eukaryotes > Animals > Mammals > Carnivora)
Derived from the reference map by orthology, which does not show that the pathway is active here.
Only part of this genome's gene assignments is listed here.
Class: Metabolism > Biosynthesis of other secondary metabolites

Reactions:
  Caffeine => 1,7-Dimethylxanthine. Caffeine + NADPH + Oxygen + H+ <=> 1,7-Dimethylxanthine + NADP+ + Formaldehyde + H2O (R07939, EC 1.14.14.1). Catalysed by cytochrome P450 family 1 subfamily A2: 123862300.
  1-Methylxanthine => 1-Methyluric acid. 1-Methylxanthine + H2O + Oxygen <=> 1-Methyluric acid + Hydrogen peroxide (R07942, EC 1.17.3.2). Catalysed by xanthine dehydrogenase/oxidase: XDH (123840773).
  1,3,7-Trimethyluric acid => 3,6,8-Trimethylallantoin. 1,3,7-Trimethyluric acid + Oxygen + 2 H2O <=> 3,6,8-Trimethylallantoin + CO2 + Hydrogen peroxide (R07981, EC 1.7.3.3). Catalysed by urate oxidase: 123860322.
  1,7-Dimethylxanthine <=> 5-Acetylamino-6-formylamino-3-methyluracil (R07940, EC 2.3.1.5). Catalysed by arylamine N-acetyltransferase: 123847999.
  1,7-Dimethylxanthine <=> 1-Methylxanthine (R07943, EC 1.14.14.1). Catalysed by cytochrome P450 family 1 subfamily A2: 123862300.
  1,7-Dimethylxanthine <=> 1,7-Dimethyluric acid (R07945, EC 1.14.14.1). Catalysed by cytochrome P450 family 1 subfamily A2: 123862300.
  1,7-Dimethylxanthine => 1,7-Dimethyluric acid. 1,7-Dimethylxanthine + Oxygen + H2O <=> 1,7-Dimethyluric acid + Hydrogen peroxide (R07977, EC 1.17.3.2). Catalysed by xanthine dehydrogenase/oxidase: XDH.
  Theobromine => 3,7-Dimethyluric acid. Theobromine + H2O + Oxygen <=> 3,7-Dimethyluric acid + Hydrogen peroxide (R07978, EC 1.17.3.2). Catalysed by xanthine dehydrogenase/oxidase: XDH.
  7-Methylxanthine => 7-Methyluric acid. 7-Methylxanthine + Oxygen + H2O <=> 7-Methyluric acid + Hydrogen peroxide (R07979, EC 1.17.3.2). Catalysed by xanthine dehydrogenase/oxidase: XDH.
